Cell Envelope Biosynthesis in Nostoc calcicola FACHB 389
Subsystem of EMBL GEMs Nostoc calcicola FACHB 389, a genome-scale metabolic model of Nostoc calcicola FACHB 389. It holds 105 reactions and 48 genes.
The model file names no subsystems; reactions are grouped by the subsystem or pathway that their identifiers have in BiGG, VMH, KEGG or MetaCyc, so a group may be only a fragment of its pathway.

reaction | equation | compartment | EC | gene rule | PMID
3-oxoacyl-[acyl-carrier-protein] reductase (n-C4:0) | Acetoacetyl-ACP + H+ + NADPH <=> (3R)-3-Hydroxyacyl-[acyl-carrier protein] + NADP+ | cytosol | 1.1.1.100 | WP_073639661.1 or WP_073639934.1 or WP_073644023.1 or WP_073644824.1 or WP_073645044.1 | -
3-hydroxyacyl-[acyl-carrier-protein] dehydratase (n-C4:0) | (3R)-3-Hydroxyacyl-[acyl-carrier protein] => But-2-enoyl-[acyl-carrier protein] + H2O | cytosol | 4.2.1.58 | WP_073642195.1 | -
Enoyl-[acyl-carrier-protein] reductase (NADPH) (n-C4:0) | But-2-enoyl-[acyl-carrier protein] + H+ + NADPH => Butyryl-ACP (n-C4:0ACP) + NADP+ | cytosol | 2.3.1.86 | WP_073643101.1 | -
3-oxoacyl-[acyl-carrier-protein] synthase (n-C6:0) | Butyryl-ACP (n-C4:0ACP) + H+ + Malonyl-[acyl-carrier protein] => 3-Oxohexanoyl-[acyl-carrier protein] + Acyl carrier protein + CO2 | cytosol | 2.3.1.86 | WP_073640631.1 or WP_073643170.1 or WP_084177865.1 | -
3-oxoacyl-[acyl-carrier-protein] reductase (n-C6:0) | 3-Oxohexanoyl-[acyl-carrier protein] + H+ + NADPH <=> (R)-3-Hydroxyhexanoyl-[acyl-carrier protein] + NADP+ | cytosol | 2.3.1.86 | WP_073639661.1 or WP_073639934.1 or WP_073644023.1 or WP_073644824.1 or WP_073645044.1 | -
3-hydroxyacyl-[acyl-carrier-protein] dehydratase (n-C6:0) | (R)-3-Hydroxyhexanoyl-[acyl-carrier protein] => H2O + Trans-Hex-2-enoyl-[acyl-carrier protein] | cytosol | 4.2.1.59 | WP_073642195.1 | -
Enoyl-[acyl-carrier-protein] reductase (NADPH) (n-C6:0) | H+ + NADPH + Trans-Hex-2-enoyl-[acyl-carrier protein] => Hexanoyl-ACP (n-C6:0ACP) + NADP+ | cytosol | 2.3.1.86 | WP_073643101.1 | -
3-oxoacyl-[acyl-carrier-protein] synthase (n-C8:0) | H+ + Hexanoyl-ACP (n-C6:0ACP) + Malonyl-[acyl-carrier protein] => 3-Oxooctanoyl-[acyl-carrier protein] + Acyl carrier protein + CO2 | cytosol | 2.3.1.86 | WP_073640631.1 or WP_073643170.1 or WP_084177865.1 | -
3-oxoacyl-[acyl-carrier-protein] reductase (n-C8:0) | 3-Oxooctanoyl-[acyl-carrier protein] + H+ + NADPH <=> (R)-3-Hydroxyoctanoyl-[acyl-carrier protein] + NADP+ | cytosol | 2.3.1.86 | WP_073639661.1 or WP_073639934.1 or WP_073644023.1 or WP_073644824.1 or WP_073645044.1 | -
3-hydroxyacyl-[acyl-carrier-protein] dehydratase (n-C8:0) | (R)-3-Hydroxyoctanoyl-[acyl-carrier protein] => H2O + Trans-Oct-2-enoyl-[acyl-carrier protein] | cytosol | 4.2.1.59 | WP_073642195.1 | -
Enoyl-[acyl-carrier-protein] reductase (NADPH) (n-C8:0) | H+ + NADPH + Trans-Oct-2-enoyl-[acyl-carrier protein] => NADP+ + Octanoyl-ACP (n-C8:0ACP) | cytosol | 2.3.1.86 | WP_073643101.1 | -
3-oxoacyl-[acyl-carrier-protein] synthase (n-C10:0) | H+ + Malonyl-[acyl-carrier protein] + Octanoyl-ACP (n-C8:0ACP) => 3-Oxodecanoyl-[acyl-carrier protein] + Acyl carrier protein + CO2 | cytosol | 2.3.1.86 | WP_073640631.1 or WP_073643170.1 or WP_084177865.1 | -
3-oxoacyl-[acyl-carrier-protein] reductase (n-C10:0) | 3-Oxodecanoyl-[acyl-carrier protein] + H+ + NADPH <=> (R)-3-Hydroxydecanoyl-[acyl-carrier protein] + NADP+ | cytosol | 2.3.1.86 | WP_073639661.1 or WP_073639934.1 or WP_073644023.1 or WP_073644824.1 or WP_073645044.1 | -
3-hydroxyacyl-[acyl-carrier-protein] dehydratase (n-C10:0) | (R)-3-Hydroxydecanoyl-[acyl-carrier protein] => H2O + Trans-Dec-2-enoyl-[acyl-carrier protein] | cytosol | 4.2.1.59 | WP_073642195.1 | -
Enoyl-[acyl-carrier-protein] reductase (NADPH) (n-C10:0) | H+ + NADPH + Trans-Dec-2-enoyl-[acyl-carrier protein] => Decanoyl-ACP (n-C10:0ACP) + NADP+ | cytosol | 2.3.1.86 | WP_073643101.1 | -
3-oxoacyl-[acyl-carrier-protein] synthase (n-C12:0) | Decanoyl-ACP (n-C10:0ACP) + H+ + Malonyl-[acyl-carrier protein] => 3-Oxododecanoyl-[acyl-carrier protein] + Acyl carrier protein + CO2 | cytosol | 2.3.1.86 | WP_073640631.1 or WP_073643170.1 or WP_084177865.1 | -
3-oxoacyl-[acyl-carrier-protein] reductase (n-C12:0) | 3-Oxododecanoyl-[acyl-carrier protein] + H+ + NADPH <=> (R)-3-Hydroxydodecanoyl-[acyl-carrier protein] + NADP+ | cytosol | 2.3.1.86 | WP_073639661.1 or WP_073639934.1 or WP_073644023.1 or WP_073644824.1 or WP_073645044.1 | -
3-hydroxyacyl-[acyl-carrier-protein] dehydratase (n-C12:0) | (R)-3-Hydroxydodecanoyl-[acyl-carrier protein] => H2O + Trans-Dodec-2-enoyl-[acyl-carrier protein] | cytosol | 4.2.1.59 | WP_073642195.1 | -
Enoyl-[acyl-carrier-protein] reductase (NADPH) (n-C12:0) | H+ + NADPH + Trans-Dodec-2-enoyl-[acyl-carrier protein] => Dodecanoyl-ACP (n-C12:0ACP) + NADP+ | cytosol | 2.3.1.86 | WP_073643101.1 | -
3-oxoacyl-[acyl-carrier-protein] synthase (n-C14:0) | Dodecanoyl-ACP (n-C12:0ACP) + H+ + Malonyl-[acyl-carrier protein] => 3-Oxotetradecanoyl-[acyl-carrier protein] + Acyl carrier protein + CO2 | cytosol | 2.3.1.86 | WP_073640631.1 or WP_073643170.1 or WP_084177865.1 | -
3-oxoacyl-[acyl-carrier-protein] reductase (n-C14:0) | 3-Oxotetradecanoyl-[acyl-carrier protein] + H+ + NADPH <=> (R)-3-Hydroxytetradecanoyl-[acyl-carrier protein] + NADP+ | cytosol | 2.3.1.86 | WP_073639661.1 or WP_073639934.1 or WP_073644023.1 or WP_073644824.1 or WP_073645044.1 | -
3-hydroxyacyl-[acyl-carrier-protein] dehydratase (n-C14:0) | (R)-3-Hydroxytetradecanoyl-[acyl-carrier protein] => H2O + Trans-Tetradec-2-enoyl-[acyl-carrier protein] | cytosol | 4.2.1.59 | WP_073642195.1 | -
Enoyl-[acyl-carrier-protein] reductase (NADPH) (n-C14:0) | H+ + NADPH + Trans-Tetradec-2-enoyl-[acyl-carrier protein] => Myristoyl-ACP (n-C14:0ACP) + NADP+ | cytosol | 2.3.1.86 | WP_073643101.1 | -
3-oxoacyl-[acyl-carrier-protein] synthase (n-C16:0) | H+ + Malonyl-[acyl-carrier protein] + Myristoyl-ACP (n-C14:0ACP) => 3-Oxohexadecanoyl-[acyl-carrier protein] + Acyl carrier protein + CO2 | cytosol | 2.3.1.86 | WP_073640631.1 or WP_073643170.1 or WP_084177865.1 | -
3-oxoacyl-[acyl-carrier-protein] reductase (n-C16:0) | 3-Oxohexadecanoyl-[acyl-carrier protein] + H+ + NADPH <=> R-3-hydroxypalmitoyl-[acyl-carrier protein] + NADP+ | cytosol | 2.3.1.86 | WP_073639661.1 or WP_073639934.1 or WP_073644023.1 or WP_073644824.1 or WP_073645044.1 | -
3-hydroxyacyl-[acyl-carrier-protein] dehydratase (n-C16:0) | R-3-hydroxypalmitoyl-[acyl-carrier protein] => H2O + Trans-Hexadec-2-enoyl-[acyl-carrier protein] | cytosol | 4.2.1.59 | WP_073642195.1 | -
Enoyl-[acyl-carrier-protein] reductase (NADPH) (n-C16:0) | H+ + NADPH + Trans-Hexadec-2-enoyl-[acyl-carrier protein] => NADP+ + Palmitoyl-ACP (n-C16:0ACP) | cytosol | 1.3.1.10 | WP_073643101.1 | -
3-oxoacyl-[acyl-carrier-protein] synthase (n-C18:0) | H+ + Malonyl-[acyl-carrier protein] + Palmitoyl-ACP (n-C16:0ACP) => 3-Oxooctadecanoyl-[acyl-carrier protein] + Acyl carrier protein + CO2 | cytosol | 2.3.1.41 | WP_073640631.1 or WP_073643170.1 or WP_084177865.1 | -
3-oxoacyl-[acyl-carrier-protein] reductase (n-C18:0) | 3-Oxooctadecanoyl-[acyl-carrier protein] + H+ + NADPH <=> (R)-3-Hydroxyoctadecanoyl-[acyl-carrier protein] + NADP+ | cytosol | 1.1.1.100 | WP_073639661.1 or WP_073639934.1 or WP_073644023.1 or WP_073644824.1 or WP_073645044.1 | -
3-hydroxyacyl-[acyl-carrier-protein] dehydratase (n-C18:0) | (R)-3-Hydroxyoctadecanoyl-[acyl-carrier protein] => H2O + Trans-octadec-2-enoyl-[acyl-carrier protein] | cytosol | 4.2.1.61 | WP_073642195.1 | -
Enoyl-[acyl-carrier-protein] reductase (NADPH) (n-C18:0) | H+ + NADPH + Trans-octadec-2-enoyl-[acyl-carrier protein] => NADP+ + Octadecanoyl-ACP (n-C18:0ACP) | cytosol | 1.3.1.10 | WP_073643101.1 | -
Acyl-[acyl-carrier-protein] synthetase (n-C14:0) | Acyl carrier protein + ATP + Tetradecanoate (n-C14:0) => AMP + Myristoyl-ACP (n-C14:0ACP) + Diphosphate | cytosol | 6.2.1.20 | WP_073641983.1 | -
Acyl-[acyl-carrier-protein] synthetase  (n-C14:1) | Acyl carrier protein + ATP + Tetradecenoate (n-C14:1) => AMP + Diphosphate + Cis-tetradec-7-enoyl-[acyl-carrier protein] (n-C14:1) | cytosol | 6.2.1.20 | WP_073641983.1 | -
3-oxoacyl-[acyl-carrier-protein] synthase (n-C16:1) | H+ + Malonyl-[acyl-carrier protein] + Cis-tetradec-7-enoyl-[acyl-carrier protein] (n-C14:1) => 3-oxo-cis-palm-9-eoyl-[acyl-carrier protein] + Acyl carrier protein + CO2 | cytosol | 2.3.1.41 | WP_073640631.1 or WP_073643170.1 or WP_084177865.1 | -
3-oxoacyl-[acyl-carrier-protein] reductase (n-C16:1) | 3-oxo-cis-palm-9-eoyl-[acyl-carrier protein] + H+ + NADPH => (R)-3-hydroxy-cis-palm-9-eoyl-[acyl-carrier protein] + NADP+ | cytosol | 1.1.1.100 | WP_073639661.1 or WP_073639934.1 or WP_073644023.1 or WP_073644824.1 or WP_073645044.1 | -
3-hydroxyacyl-[acyl-carrier-protein] dehydratase (n-C16:1) | (R)-3-hydroxy-cis-palm-9-eoyl-[acyl-carrier protein] => H2O + Trans-3-cis-9-palmitoleoyl-[acyl-carrier protein] | cytosol | 4.2.1.61 | WP_073642195.1 | -
Enoyl-[acyl-carrier-protein] reductase (NADPH) (n-C16:1) | H+ + NADPH + Trans-3-cis-9-palmitoleoyl-[acyl-carrier protein] => Cis-hexadec-9-enoyl-[acyl-carrier protein] (n-C16:1) + NADP+ | cytosol | 1.3.1.10 | WP_073643101.1 | -
3-oxoacyl-[acyl-carrier-protein] synthase (n-C18:1) | H+ + Cis-hexadec-9-enoyl-[acyl-carrier protein] (n-C16:1) + Malonyl-[acyl-carrier protein] => 3-oxo-cis-vacc-11-enoyl-[acyl-carrier protein] + Acyl carrier protein + CO2 | cytosol | 2.3.1.179 | WP_073640631.1 or WP_073643170.1 or WP_084177865.1 | -
3-oxoacyl-[acyl-carrier-protein] reductase (n-C18:1) | 3-oxo-cis-vacc-11-enoyl-[acyl-carrier protein] + H+ + NADPH => (R)-3-hydroxy-cis-vacc-11-enoyl-[acyl-carrier protein] + NADP+ | cytosol | 1.1.1.100 | WP_073639661.1 or WP_073639934.1 or WP_073644023.1 or WP_073644824.1 or WP_073645044.1 | -
3-hydroxyacyl-[acyl-carrier-protein] dehydratase (n-C18:1) | (R)-3-hydroxy-cis-vacc-11-enoyl-[acyl-carrier protein] => H2O + Trans-3-cis-11-vacceoyl-[acyl-carrier protein] | cytosol | 4.2.1.61 | WP_073642195.1 | -
Enoyl-[acyl-carrier-protein] reductase (NADPH) (n-C18:1) | H+ + NADPH + Trans-3-cis-11-vacceoyl-[acyl-carrier protein] => NADP+ + Cis-octadec-11-enoyl-[acyl-carrier protein] (n-C18:1) | cytosol | 1.3.1.10 | WP_073643101.1 | -
Acyl-[acyl-carrier-protein] synthetase  (n-C16:0) | Acyl carrier protein + ATP + Hexadecanoate (n-C16:0) => AMP + Palmitoyl-ACP (n-C16:0ACP) + Diphosphate | cytosol | 6.2.1.20 | WP_073641983.1 | -
Acyl-[acyl-carrier-protein] synthetase  (n-C16:1) | Acyl carrier protein + ATP + Hexadecenoate (n-C16:1) => AMP + Cis-hexadec-9-enoyl-[acyl-carrier protein] (n-C16:1) + Diphosphate | cytosol | - | WP_073641983.1 | -
Acyl-[acyl-carrier-protein] synthetase  (n-C18:1) | Acyl carrier protein + ATP + Octadecenoate (n-C18:1) => AMP + Cis-octadec-11-enoyl-[acyl-carrier protein] (n-C18:1) + Diphosphate | cytosol | - | WP_073641983.1 | -
Acyl-[acyl-carrier-protein] synthetase  (n-C18:0) | Acyl carrier protein + ATP + Octadecanoate (n-C18:0) => AMP + Octadecanoyl-ACP (n-C18:0ACP) + Diphosphate | cytosol | 6.2.1.20 | WP_073641983.1 | -
Acyl-[acyl-carrier-protein] synthetase  (n-C12:0) | Acyl carrier protein + ATP + Dodecanoate (n-C12:0) => AMP + Dodecanoyl-ACP (n-C12:0ACP) + Diphosphate | cytosol | 6.2.1. | WP_073641983.1 | -
Acyl-[acyl-carrier-protein] synthetase  (n-C10:0) | Acyl carrier protein + ATP + Decanoate (n-C10:0) => AMP + Decanoyl-ACP (n-C10:0ACP) + Diphosphate | cytosol | 6.2.1.20 | WP_073641983.1 | -
Fatty-acyl-ACP hydrolase | Decanoyl-ACP (n-C10:0ACP) + H2O => Acyl carrier protein + Decanoate (n-C10:0) + H+ | cytosol | 3.1.2.21 | - | -
Acyl-[acyl-carrier-protein] synthetase  (n-C8:0) | Acyl carrier protein + ATP + Octanoate (n-C8:0) => AMP + Octanoyl-ACP (n-C8:0ACP) + Diphosphate | cytosol | 6.2.1. | WP_073641983.1 | -
Fatty-acyl-ACP hydrolase | H2O + Octanoyl-ACP (n-C8:0ACP) => Acyl carrier protein + H+ + Octanoate (n-C8:0) | cytosol | 3.1.2.21 | - | -
Trans-2-decenoyl-ACP isomerase | Trans-Dec-2-enoyl-[acyl-carrier protein] <=> Cis-dec-3-enoyl-[acyl-carrier protein] (n-C10:1) | cytosol | - | - | -
3-oxoacyl-[acyl-carrier-protein] synthase (n-C12:1) | Cis-dec-3-enoyl-[acyl-carrier protein] (n-C10:1) + H+ + Malonyl-[acyl-carrier protein] => 3-oxo-cis-dodec-5-enoyl-[acyl-carrier protein] + Acyl carrier protein + CO2 | cytosol | 2.3.1.41 | WP_073640631.1 or WP_073643170.1 or WP_084177865.1 | -
3-oxoacyl-[acyl-carrier-protein] reductase (n-C12:1) | 3-oxo-cis-dodec-5-enoyl-[acyl-carrier protein] + H+ + NADPH => (R)-3-hydroxy-cis-dodec-5-enoyl-[acyl-carrier protein] + NADP+ | cytosol | 1.1.1.100 | WP_073639661.1 or WP_073639934.1 or WP_073644023.1 or WP_073644824.1 or WP_073645044.1 | -
3-hydroxyacyl-[acyl-carrier-protein] dehydratase (n-C12:1) | (R)-3-hydroxy-cis-dodec-5-enoyl-[acyl-carrier protein] => H2O + Trans-3-cis-5-dodecenoyl-[acyl-carrier protein] | cytosol | 4.2.1.61 | WP_073642195.1 | -
Enoyl-[acyl-carrier-protein] reductase (NADPH) (n-C12:1) | H+ + NADPH + Trans-3-cis-5-dodecenoyl-[acyl-carrier protein] => Cis-dodec-5-enoyl-[acyl-carrier protein] (n-C12:1) + NADP+ | cytosol | 1.3.1.10 | WP_073643101.1 | -
3-oxoacyl-[acyl-carrier-protein] synthase (n-C14:1) | Cis-dodec-5-enoyl-[acyl-carrier protein] (n-C12:1) + H+ + Malonyl-[acyl-carrier protein] => 3-oxo-cis-myristol-7-eoyl-[acyl-carrier protein] + Acyl carrier protein + CO2 | cytosol | 2.3.1.41 | WP_073640631.1 or WP_073643170.1 or WP_084177865.1 | -
3-oxoacyl-[acyl-carrier-protein] reductase (n-C14:1) | 3-oxo-cis-myristol-7-eoyl-[acyl-carrier protein] + H+ + NADPH => (R)-3-hydroxy-cis-myristol-7-eoyl-[acyl-carrier protein] + NADP+ | cytosol | 1.1.1.100 | WP_073639661.1 or WP_073639934.1 or WP_073644023.1 or WP_073644824.1 or WP_073645044.1 | -
3-hydroxyacyl-[acyl-carrier-protein] dehydratase (n-C14:1) | (R)-3-hydroxy-cis-myristol-7-eoyl-[acyl-carrier protein] => H2O + Trans-3-cis-7-myristoleoyl-[acyl-carrier protein] | cytosol | 4.2.1.61 | WP_073642195.1 | -
Enoyl-[acyl-carrier-protein] reductase (NADPH) (n-C14:1) | H+ + NADPH + Trans-3-cis-7-myristoleoyl-[acyl-carrier protein] => NADP+ + Cis-tetradec-7-enoyl-[acyl-carrier protein] (n-C14:1) | cytosol | 1.3.1.10 | WP_073643101.1 | -
D-alanine-D-alanine ligase (reversible) | 2 D-Alanine + ATP <=> ADP + D-Alanyl-D-alanine + H+ + Phosphate | cytosol | 6.3.2.4 | WP_073642330.1 or WP_073643327.1 or WP_073645274.1 | -
UDP-N-acetylmuramoyl-L-alanyl-D-glutamyl-meso-2,6-diaminopimeloyl-D-alanyl-D-alanine synthetase | D-Alanyl-D-alanine + ATP + UDP-N-acetylmuramoyl-L-alanyl-D-gamma-glutamyl-meso-2,6-diaminopimelate => ADP + H+ + Phosphate + UDP-N-acetylmuramoyl-L-alanyl-D-glutamyl-meso-2,6-diaminopimeloyl-D-alanyl-D-alanine | cytosol | 6.3.2.10 | WP_073645225.1 | -
Phospho-N-acetylmuramoyl-pentapeptide-transferase (meso-2,6-diaminopimelate) | Undecaprenyl phosphate + UDP-N-acetylmuramoyl-L-alanyl-D-glutamyl-meso-2,6-diaminopimeloyl-D-alanyl-D-alanine => Undecaprenyl-diphospho-N-acetylmuramoyl-L-alanyl-D-glutamyl-meso-2,6-diaminopimeloyl-D-alanyl-D-alanine + UMP | cytosol | 2.7.8.13 | WP_073642880.1 | -
UDP-N-acetylglucosamine-N-acetylmuramyl-(pentapeptide)pyrophosphoryl-undecaprenol N-acetylglucosamine transferase | UDP-N-acetyl-D-glucosamine + Undecaprenyl-diphospho-N-acetylmuramoyl-L-alanyl-D-glutamyl-meso-2,6-diaminopimeloyl-D-alanyl-D-alanine => H+ + Undecaprenyl-diphospho-N-acetylmuramoyl-(N-acetylglucosamine)-L-ala-D-glu-meso-2,6-diaminopimeloyl-D-ala-D-ala + UDP | cytosol | 2.4.1.227 | WP_073645615.1 | -
Fatty-acid-CoA ligase (dodecanoate transport via vectoral Co-A coupling) | ATP [cytosol] + CoA [cytosol] + Dodecanoate (n-C12:0) [periplasm] + H+ [periplasm] => AMP [cytosol] + Dodecanoyl-CoA (n-C12:0CoA) [cytosol] + H+ [cytosol] + Diphosphate [cytosol] | several | - | WP_073640849.1 or WP_073645126.1 | -
Fatty-acid-CoA ligase (tetradecanoate transport via vectoral Co-A coupling) | ATP [cytosol] + CoA [cytosol] + H+ [periplasm] + Tetradecanoate (n-C14:0) [periplasm] => AMP [cytosol] + H+ [cytosol] + Diphosphate [cytosol] + Tetradecanoyl-CoA (n-C14:0CoA) [cytosol] | several | - | WP_073640849.1 or WP_073645126.1 | -
Fatty-acid-CoA thioesterase (tetradecanoate) | H2O + Tetradecanoyl-CoA (n-C14:0CoA) => CoA + H+ + Tetradecanoate (n-C14:0) | cytosol | 3.1.2.2 | - | -
Fatty-acid-CoA ligase (tetradecenoate transport via vectoral Co-A coupling) | ATP [cytosol] + CoA [cytosol] + H+ [periplasm] + Tetradecenoate (n-C14:1) [periplasm] => AMP [cytosol] + H+ [cytosol] + Diphosphate [cytosol] + Tetradecenoyl-CoA (n-C14:1CoA) [cytosol] | several | - | WP_073640849.1 or WP_073645126.1 | -
Fatty-acid-CoA thioesterase (tetradecenoate) | H2O + Tetradecenoyl-CoA (n-C14:1CoA) => CoA + H+ + Tetradecenoate (n-C14:1) | cytosol | - | - | -
Fatty-acid-CoA ligase (hexadecanoate transport via vectoral Co-A coupling) | ATP [cytosol] + CoA [cytosol] + H+ [periplasm] + Hexadecanoate (n-C16:0) [periplasm] => AMP [cytosol] + H+ [cytosol] + Palmitoyl-CoA (n-C16:0CoA) [cytosol] + Diphosphate [cytosol] | several | - | WP_073640849.1 or WP_073645126.1 | -
Fatty-acid-CoA thioesterase (hexadecanoate) | H2O + Palmitoyl-CoA (n-C16:0CoA) => CoA + H+ + Hexadecanoate (n-C16:0) | cytosol | 3.1.2.22 | - | -
Fatty-acid-CoA ligase (hexadecenoate transport via vectoral Co-A coupling) | ATP [cytosol] + CoA [cytosol] + H+ [periplasm] + Hexadecenoate (n-C16:1) [periplasm] => AMP [cytosol] + H+ [cytosol] + Hexadecenoyl-CoA (n-C16:1CoA) [cytosol] + Diphosphate [cytosol] | several | - | WP_073640849.1 or WP_073645126.1 | -
Fatty-acid-CoA thioesterase (hexadecenoate) | H2O + Hexadecenoyl-CoA (n-C16:1CoA) => CoA + H+ + Hexadecenoate (n-C16:1) | cytosol | - | - | -
Fatty-acid-CoA ligase (octadecenoate transport via vectoral Co-A coupling) | ATP [cytosol] + CoA [cytosol] + H+ [periplasm] + Octadecenoate (n-C18:1) [periplasm] => AMP [cytosol] + H+ [cytosol] + Octadecenoyl-CoA (n-C18:1CoA) [cytosol] + Diphosphate [cytosol] | several | - | WP_073640849.1 or WP_073645126.1 | -
Fatty-acid-CoA thioesterase (octadecenoate) | H2O + Octadecenoyl-CoA (n-C18:1CoA) => CoA + H+ + Octadecenoate (n-C18:1) | cytosol | - | - | -
Fatty-acid-CoA ligase (hexanoate transport via vectoral Co-A coupling) | ATP [cytosol] + CoA [cytosol] + H+ [periplasm] + Hexanoate (n-C6:0) [periplasm] => AMP [cytosol] + H+ [cytosol] + Hexanoyl-CoA (n-C6:0CoA) [cytosol] + Diphosphate [cytosol] | several | - | WP_073640849.1 or WP_073645126.1 | -
Glucosamine-1-phosphate N-acetyltransferase | Acetyl-CoA + D-Glucosamine 1-phosphate => N-Acetyl-D-glucosamine 1-phosphate + CoA + H+ | cytosol | 2.3.1.157 | WP_073640012.1 or WP_073643480.1 | -
UDP-N-acetylglucosamine diphosphorylase | N-Acetyl-D-glucosamine 1-phosphate + H+ + UTP => Diphosphate + UDP-N-acetyl-D-glucosamine | cytosol | 2.7.7.23 | WP_073640012.1 or WP_073643480.1 | -
UDP-N-acetylglucosamine 1-carboxyvinyltransferase | Phosphoenolpyruvate + UDP-N-acetyl-D-glucosamine => Phosphate + UDP-N-acetyl-3-O-(1-carboxyvinyl)-D-glucosamine | cytosol | 2.5.1.7 | WP_084177972.1 | -
UDP-N-acetylenolpyruvoylglucosamine reductase | H+ + NADPH + UDP-N-acetyl-3-O-(1-carboxyvinyl)-D-glucosamine => NADP+ + UDP-N-acetylmuramate | cytosol | 1.3.1.98 | WP_073644780.1 | -
UDP-N-acetylmuramoyl-L-alanine synthetase | L-Alanine + ATP + UDP-N-acetylmuramate => ADP + H+ + Phosphate + UDP-N-acetylmuramoyl-L-alanine | cytosol | 6.3.2.8 | WP_073644779.1 | -
UDP-N-acetylmuramoyl-L-alanyl-D-glutamate synthetase | ATP + D-Glutamate + UDP-N-acetylmuramoyl-L-alanine => ADP + H+ + Phosphate + UDP-N-acetylmuramoyl-L-alanyl-D-glutamate | cytosol | 6.3.2.9 | WP_073641652.1 | -
UDP-N-acetylmuramoyl-L-alanyl-D-glutamyl-meso-2,6-diaminopimelate synthetase | Meso-2,6-Diaminoheptanedioate + ATP + UDP-N-acetylmuramoyl-L-alanyl-D-glutamate => ADP + H+ + Phosphate + UDP-N-acetylmuramoyl-L-alanyl-D-gamma-glutamyl-meso-2,6-diaminopimelate | cytosol | 6.3.2.13 | WP_073643985.1 or WP_073644173.1 | -
Alpha-D-glucose cytidylyltransferase | CTP + D-Glucose 1-phosphate + H+ <=> Diphosphate + CDP-glucose | cytosol | 2.7.7.33 | WP_073641283.1 | -
CDP glucose 4 6 dehydratase | CDP-glucose => H2O + CDP-4-dehydro-6-deoxy-D-glucose | cytosol | 4.2.1.45 | - | -
CDP 4 dehydro 6 deoxyglucose reductase | H+ + NADH + CDP-4-dehydro-6-deoxy-D-glucose => H2O + NAD+ + CDP-4-dehydro-3-6-dideoxy-D-glucose | cytosol | - | - | -
CDP abequose synthase | H+ + NADH + CDP-4-dehydro-3-6-dideoxy-D-glucose => NAD+ + CDP-abequose | cytosol | - | - | -
Abequosyl transferase | CDP-abequose + Undecaprenyl diphosphate galactose-rhamnose-mannose => CDP + H+ + Undecaprenyl diphosphate galactose-rhamnose-mannose-abequose | cytosol | - | - | -
O-antigen Acetyl-Transferase | Acetyl-CoA + Undecaprenyl diphosphate galactose-rhamnose-mannose-abequose => CoA + Undecaprenyl diphosphate galactose-rhamnose-mannose-abequose-acetyl | cytosol | - | - | -
Glucose-1-phosphate thymidylyltransferase | DTTP + D-Glucose 1-phosphate + H+ => DTDPglucose + Diphosphate | cytosol | 2.7.7.24 | WP_073641283.1 or WP_073643482.1 | -
DTDPglucose 4,6-dehydratase | DTDPglucose => DTDP-4-dehydro-6-deoxy-D-glucose + H2O | cytosol | 4.2.1.46 | WP_073641407.1 or WP_073643481.1 or WP_073643768.1 or WP_073644786.1 | -
DTDP-4-dehydrorhamnose 3,5-epimerase | DTDP-4-dehydro-6-deoxy-D-glucose => DTDP-4-dehydro-6-deoxy-L-mannose | cytosol | 5.1.3.13 | WP_073641288.1 or WP_073644805.1 | -
DTDP-4-dehydrorhamnose reductase | DTDP-4-dehydro-6-deoxy-L-mannose + H+ + NADPH => DTDP-L-rhamnose + NADP+ | cytosol | 1.1.1.133 | WP_073639660.1 or WP_073644806.1 | -
Rhamnosyl transferase | DTDP-L-rhamnose + Undecaprenyl diphosphate galactose => DTDP + H+ + Undecaprenyl diphosphate galactose-rhamnose | cytosol | - | - | -
Mannosyl transferase | GDP-D-mannose + Undecaprenyl diphosphate galactose-rhamnose => GDP + H+ + Undecaprenyl diphosphate galactose-rhamnose-mannose | cytosol | - | - | -
UTP-glucose-1-phosphate uridylyltransferase (irreversible) | D-Glucose 1-phosphate + H+ + UTP => Diphosphate + UDPglucose | cytosol | 2.7.7.9 | WP_073642402.1 or WP_073644804.1 | -
UDPglucose 6-dehydrogenase | H2O + 2 NAD+ + UDPglucose => 3 H+ + 2 NADH + UDP-D-glucuronate | cytosol | 1.1.1.22 | WP_073639822.1 | -
Glutamine-fructose-6-phosphate transaminase | D-Fructose 6-phosphate + L-Glutamine => D-Glucosamine 6-phosphate + L-Glutamate | cytosol | 2.6.1.16 | WP_073642500.1 | -
Phosphoglucosamine mutase | D-Glucosamine 1-phosphate <=> D-Glucosamine 6-phosphate | cytosol | 5.4.2.10 | WP_073639190.1 | -
Glutamate racemase | D-Glutamate <=> L-Glutamate | cytosol | 5.1.1.3 | WP_073639741.1 | -
Myo-inositol 1-phosphatase | H2O + 1D-myo-Inositol 1-phosphate => Myo-Inositol + Phosphate | cytosol | 3.1.3.25 | WP_073639691.1 | -
Undecaprenyl-diphosphatase | H2O + Undecaprenyl diphosphate => H+ + Phosphate + Undecaprenyl phosphate | cytosol | - | WP_073639170.1 or WP_073642643.1 | -
Undecaprenol-phosphate galactosephosphotransferase | 2 H+ + Undecaprenyl phosphate + UDPgalactose => UMP + Undecaprenyl diphosphate galactose | cytosol | - | - | -
Undecaprenyl phosphate transport (external to cytoplasm) | Undecaprenyl phosphate [extracellular space] => Undecaprenyl phosphate [cytosol] | several | - | - | -
GDP-mannose phyrophosphatase | GDP-D-mannose + H2O => GMP + 2 H+ + D-Mannose 1-phosphate | cytosol | 3.6.1.21 | - | -
Mannose-1-phosphate guanylyltransferase (GDP) | GDP + H+ + D-Mannose 1-phosphate => GDP-D-mannose + Phosphate | cytosol | 2.7.7.22 | WP_073641536.1 or WP_073645003.1 | -